1,2-propanediol degradation in Ruthenibacterium lactatiformans

Class: Polyol metabolism. Proteins placed by automatic annotation (unreviewed entries).

Member: phosphate propanoyltransferase (EC 2.3.1.222). Genes: TQ39_00490 (A0A0D8J3K9)
  propanoyl-CoA + phosphate = propanoyl phosphate + CoA [RHEA:28046]
